Type II secretion/Type IV pili in Lautropia mirabilis NCTC12852

Genome GCF_900637555.1 (Betaproteobacteria); 20 of 27 orthologous groups present.

- GspD, Type II/type III secretion systems/type IV pilus secretin GspD/PulD/PilQ/YscC/InvG/EscC/HrcC,GspD/ SctC family (COG1450): EL249_RS07355 (WP_005673393.1, 837 aa)
- GspE, Type II secretion system/type IV pilus assembly ATPase GspE/PulE/PilB (COG2804): EL249_RS04285 (WP_267878749.1, 563 aa), EL249_RS07360 (WP_005673391.1, 479 aa), EL249_RS10025 (WP_005672680.1, 612 aa)
- GspF, Type II secretion system/type IV pilus membrane platform protein GspF/PulF/PilC (COG1459): EL249_RS04280 (WP_040531671.1, 410 aa), EL249_RS07365 (WP_005673389.1, 402 aa), EL249_RS07370 (WP_040529827.1, 67 aa)
- GspL, Type II secretion system/type IV pilus alignment protein GspL/PulL/PilM (COG4972): EL249_RS03885 (WP_050781928.1, 360 aa)
- GspM, Type II secretion system/type IV pilus alignment protein GspM/PulM/PilN (COG3166): EL249_RS03890 (WP_005674225.1, 207 aa)
- GspN, Type II secretion system protein GspN/PulN (COG6001): EL249_RS07350 (WP_170169600.1, 284 aa)
- GspO, Type II secretion system/type IV prepilin peptidase GspO/PulO/PilD (COG1989): EL249_RS04275 (WP_005674126.1, 305 aa)
- GspO, Type II secretion system/type IV prepilin peptidase GspO/PulO/PilD (COG2165): EL249_RS07315 (WP_005673401.1, 159 aa), EL249_RS07320 (WP_050781850.1, 154 aa), EL249_RS07325 (WP_050782062.1, 141 aa)
- ComE, Type II secretion system/DNA uptake membrane channel ComE/HofQ (COG4796): EL249_RS03905 (WP_005674221.1, 747 aa)
- PulJ, Type II secretion system protein PulJ/XcpW (COG4795): EL249_RS07330 (WP_005673398.1, 263 aa)
- PilO, Type II secretion system/type IV pilus alignment protein PilO (COG3167): EL249_RS03895 (WP_005674224.1, 212 aa)
- FimV, Type IV pilus assembly protein FimV (COG3170): EL249_RS00395 (WP_005675071.1, 1017 aa), EL249_RS07615 (WP_040529809.1, 967 aa)
- PilA, Type IV pilus major pilin PilA (COG4969): EL249_RS01045 (WP_040532115.1, 170 aa)
- PilE, Type IV pilus minor pilin/pseudopilin PilE (COG4968): EL249_RS13740 (WP_005673810.1, 198 aa)
- PilF, Type IV pilus assembly pilotin PilF, contains TPR repeats (COG3063): EL249_RS08755 (WP_050781813.1, 331 aa)
- PilT, Type IV pilus retraction ATPase PilT/PilU (COG2805): EL249_RS11525 (WP_040529606.1, 347 aa)
- PilV, Type IV pilus minor pilin/pseudopilin PilV (COG4967): EL249_RS13520 (WP_005673813.1, 193 aa)
- PilW, Type IV pilus minor pilin/pseudopilin PilW (COG4966): EL249_RS05550 (WP_040529952.1, 346 aa)
- PilX, Type IV pilus assembly protein PilX (COG4726): EL249_RS05555 (WP_169311684.1, 211 aa)
- PilY1, Type IV pilus tip-associated adhesin PilY1 (COG3419): EL249_RS05570 (WP_232002043.1, 1322 aa), EL249_RS05575 (WP_232002044.1, 1297 aa), EL249_RS05580 (WP_005673805.1, 1298 aa), EL249_RS05585 (WP_126348106.1, 1276 aa)
Not found in this genome: EpsS (COG6003), FimT (COG4970), GspC (COG3031), GspS (COG6002), PilJ (COG6004), PilX2 (COG6006), PilY2 (COG6005)
